AGORA2 Staphylococcus capitis SK14: Vitamin B6 metabolism
Organism: Staphylococcus capitis SK14
7 reactions and 10 genes.

- H2O + O-Phospho-4-hydroxy-L-threonine → 4-Hydroxy-L-threonine + phosphate in the cytosol. 4-Hydroxy-L-threonine synthase (EC 4.2.3.1), encoded by WP_002433767.1 or STACA0001_RS04325.
- D-Erythrose 4-phosphate + H2O + NAD+ ⇌ 4-Phospho-D-erythronate + 2 H+ + NADH in the cytosol. Erythrose 4-phosphate dehydrogenase (EC 1.2.1.72), encoded by 553212.3.588.peg.
- 4-Phospho-D-erythronate + NAD+ ⇌ H+ + NADH + 2-Oxo-3-hydroxy-4-phosphobutanoate in the cytosol. Erythronate 4-phosphate (4per) dehydrogenase (EC 1.1.1.290), encoded by 553212.3.1316_4.peg or 553212.3.317_4.peg.
- Glyceraldehyde 3-phosphate + L-glutamine + D-ribulose 5-phosphate(2-) → L-glutamate + 3 H2O + H+ + phosphate + Pyridoxal 5-phosphate in the cytosol. Pyridoxine biosynthesis glutamine amidotransferase (EC 2.4.2.-), encoded by STACA0001_RS04155 or STACA0001_RS04160.
- ATP + Pyridoxamine → ADP + H+ + Pyridoxamine 5-phosphate in the cytosol. Pyridoxamine Kinase (EC 2.7.1.35), encoded by WP_002433614.1 or STACA0001_RS04330.
- ATP + Pyridoxal → ADP + H+ + Pyridoxal 5-phosphate in the cytosol. Pyridoxal Kinase (EC 2.7.1.35), encoded by 553212.3.784_12.peg.
- ATP + Pyridoxine → ADP + H+ + Pyridoxine 5-phosphate in the cytosol. Pyridoxine Kinase (EC 2.7.1.35), encoded by WP_002433614.1 or STACA0001_RS04330.